MapMan bin: Vesicle trafficking > Golgi-ER retrograde trafficking > Coat protein I (COPI) coatomer machinery > coat protein complex > cargo adaptor F-subcomplex
Species: Arabidopsis thaliana
Database: MapMan bin assignment (PLAZA 5.0)
Identifier: 22.2.1.1.4
Parent bin: Vesicle trafficking > Golgi-ER retrograde trafficking > Coat protein I (COPI) coatomer machinery > coat protein complex
Child terms with annotated genes: Vesicle trafficking > Golgi-ER retrograde trafficking > Coat protein I (COPI) coatomer machinery > coat protein complex > cargo adaptor F-subcomplex > subunit beta (2); Vesicle trafficking > Golgi-ER retrograde trafficking > Coat protein I (COPI) coatomer machinery > coat protein complex > cargo adaptor F-subcomplex > subunit gamma (2); Vesicle trafficking > Golgi-ER retrograde trafficking > Coat protein I (COPI) coatomer machinery > coat protein complex > cargo adaptor F-subcomplex > subunit delta (1); Vesicle trafficking > Golgi-ER retrograde trafficking > Coat protein I (COPI) coatomer machinery > coat protein complex > cargo adaptor F-subcomplex > subunit zeta (3)

Vesicle trafficking > Golgi-ER retrograde trafficking > Coat protein I (COPI) coatomer machinery > coat protein complex > cargo adaptor F-subcomplex > subunit beta (2):
AT4G31480, AT4G31490

Vesicle trafficking > Golgi-ER retrograde trafficking > Coat protein I (COPI) coatomer machinery > coat protein complex > cargo adaptor F-subcomplex > subunit gamma (2):
- AT2G16200 (structural molecule)
- AT4G34450 (coatomer gamma-2 subunit, putative / gamma-2 coat protein, putative / gamma-2 COP)

Vesicle trafficking > Golgi-ER retrograde trafficking > Coat protein I (COPI) coatomer machinery > coat protein complex > cargo adaptor F-subcomplex > subunit delta (1):
- AT5G05010 (clathrin adaptor complexes medium subunit family protein)

Vesicle trafficking > Golgi-ER retrograde trafficking > Coat protein I (COPI) coatomer machinery > coat protein complex > cargo adaptor F-subcomplex > subunit zeta (3):
- AT1G60970 (SNARE-like superfamily protein)
- AT3G09800 (SNARE-like superfamily protein)
- AT4G08520 (SNARE-like superfamily protein)
